One subsystem of AGORA2 Paraclostridium bifermentans MHMC 14, a genome-scale metabolic model of Paraclostridium bifermentans MHMC 14, version 2.01: 7 reactions and 6 genes.
Reactions are grouped by the subsystem they have in other AGORA2 strains.

1. Formate Dehydrogenase, EC 1.2.1.2
   Formate + NAD+ => CO2 + NADH  (cytoplasm)
   Genes: Paraclostridium_bifermentans_MHMC_14__.RAST.CDS.472 or Paraclostridium_bifermentans_MHMC_14__.RAST.CDS.383

2. Glycolate oxidase, EC 1.1.3.15
   glycolate + O2 => glyoxylate + Hydrogen peroxide  (cytoplasm)
   Genes: unknown gene and Paraclostridium_bifermentans_MHMC_14__.RAST.CDS.1121

3. Glyoxylate Oxidase
   glyoxylate + H2O + NAD+ => 2 H+ + NADH + oxalate(2-)  (cytoplasm)
   Genes: Paraclostridium_bifermentans_MHMC_14__.RAST.CDS.3017

4. Glycolate oxidase, EC 1.1.3.15
   glycolate + Ubiquinone-8 => glyoxylate + Ubiquinol-8  (cytoplasm)
   Genes: Paraclostridium_bifermentans_MHMC_14__.RAST.CDS.1121 and unknown genes

5. Glycolate oxidase, EC 1.1.3.15
   glycolate + Menaquinone 8 => glyoxylate + Menaquinol 8  (cytoplasm)
   Genes: Paraclostridium_bifermentans_MHMC_14__.RAST.CDS.1121 and unknown genes

6. Glycolate oxidase, EC 1.1.3.15
   2-Demethylmenaquinone 8 + glycolate => 2-Demethylmenaquinol 8 + glyoxylate  (cytoplasm)
   Genes: unknown genes and Paraclostridium_bifermentans_MHMC_14__.RAST.CDS.1121

7. L(+)-tartrate dehydratase, EC 4.2.1.32
   L-tartrate => H2O + Oxaloacetate  (cytoplasm)
   Genes: Paraclostridium_bifermentans_MHMC_14__.RAST.CDS.1246 or Paraclostridium_bifermentans_MHMC_14__.RAST.CDS.1245

Subsystem: Glyoxylate and dicarboxylate metabolism